Pathway: Pyrimidine metabolism - Corynebacterium glyciniphilum
KEGG pathway cgy00240
Organism: Corynebacterium glyciniphilum (Prokaryotes > Bacteria > Actinomycetota > Corynebacterium)
Derived from the reference map by orthology, which does not show that the pathway is active here.
Class: Metabolism > Nucleotide metabolism

Pyrimidine deoxyribonucleotide biosynthesis, UDP => dTTP (module M00938, complete in this genome)
Step 1: UDP => dUDP. dUDP + Thioredoxin disulfide + H2O <=> Thioredoxin + UDP (R02018, EC 1.17.4.1). Catalysed by ribonucleoside-diphosphate reductase alpha chain: nrdE (CGLY_12400); ribonucleoside-diphosphate reductase beta chain: nrdF (CGLY_12390).
Step 2: dUDP <=> dUTP. ATP + dUDP <=> ADP + dUTP (R02331, EC 2.7.4.6). Catalysed by nucleoside-diphosphate kinase: ndk (CGLY_11445).
Step 3: dUTP => dUMP. dUTP + H2O <=> dUMP + Diphosphate (R02100, EC 3.6.1.23). Catalysed by dUTP diphosphatase: dut (CGLY_08030).
Step 4: dUMP => dTMP. dUMP + 5,10-Methylenetetrahydrofolate <=> Dihydrofolate + dTMP (R02101, EC 2.1.1.45). Catalysed by thymidylate synthase: thyA (CGLY_12675). Alternatively: 5,10-Methylenetetrahydrofolate + dUMP + NADPH + H+ <=> Tetrahydrofolate + dTMP + NADP+ (R06613, EC 2.1.1.148). Catalysed by thymidylate synthase (FAD): thyX (CGLY_07745).
Step 5: dTMP => dTDP. ATP + dTMP <=> ADP + dTDP (R02094, EC 2.7.4.9). Catalysed by dTMP kinase: tmk (CGLY_04565).
Step 6: dTDP <=> dTTP. ATP + dTDP <=> ADP + dTTP (R02093, EC 2.7.4.6). Catalysed by nucleoside-diphosphate kinase: ndk.

Pyrimidine ribonucleotide biosynthesis, UMP => UDP/UTP,CDP/CTP (module M00052, complete in this genome)
Step 1: UMP <=> UDP. ATP + UMP <=> ADP + UDP (R00158, EC 2.7.4.22). Catalysed by uridylate kinase: pyrH (CGLY_07420).
Step 2: UDP <=> UTP. ATP + UDP <=> ADP + UTP (R00156, EC 2.7.4.6). Catalysed by nucleoside-diphosphate kinase: ndk.
Step 3: UTP => CTP. ATP + UTP + Ammonia <=> ADP + Orthophosphate + CTP (R00571, EC 6.3.4.2). Catalysed by CTP synthase: pyrG (CGLY_09180). Alternatively: ATP + UTP + L-Glutamine + H2O <=> ADP + Orthophosphate + CTP + L-Glutamate (R00573, EC 6.3.4.2). Catalysed by CTP synthase: pyrG.
Step 4: CTP <=> CDP. ATP + CDP <=> ADP + CTP (R00570, EC 2.7.4.6). Catalysed by nucleoside-diphosphate kinase: ndk.

Deoxyribonucleotide biosynthesis, ADP/GDP/CDP/UDP => dATP/dGTP/dCTP/dUTP (module M00053, complete in this genome)
Step 1: ADP => dADP. dADP + Thioredoxin disulfide + H2O <=> Thioredoxin + ADP (R02017, EC 1.17.4.1). Catalysed by ribonucleoside-diphosphate reductase alpha chain: nrdE; ribonucleoside-diphosphate reductase beta chain: nrdF.
Step 2: dADP => dATP. ATP + dADP <=> ADP + dATP (R01137, EC 2.7.4.6). Catalysed by nucleoside-diphosphate kinase: ndk.
Step 3: New starting compound: GDP => dGDP. dGDP + Thioredoxin disulfide + H2O <=> GDP + Thioredoxin (R02019, EC 1.17.4.1). Catalysed by ribonucleoside-diphosphate reductase alpha chain: nrdE; ribonucleoside-diphosphate reductase beta chain: nrdF.
Step 4: dGDP => dGTP. ATP + dGDP <=> ADP + dGTP (R01857, EC 2.7.4.6). Catalysed by nucleoside-diphosphate kinase: ndk.
Step 5: New starting compound: CDP => dCDP. dCDP + Thioredoxin disulfide + H2O <=> Thioredoxin + CDP (R02024, EC 1.17.4.1). Catalysed by ribonucleoside-diphosphate reductase alpha chain: nrdE; ribonucleoside-diphosphate reductase beta chain: nrdF.
Step 6: dCDP <=> dCTP. ATP + dCDP <=> ADP + dCTP (R02326, EC 2.7.4.6). Catalysed by nucleoside-diphosphate kinase: ndk.
Step 7: New starting compound: UDP => dUDP. Reaction R02018 (nrdE, nrdF), as in step 1 of module M00938.
Step 8: dUDP <=> dUTP. Reaction R02331 (ndk), as in step 2 of module M00938.

De novo pyrimidine biosynthesis, glutamine (+ PRPP) => UMP (module M00051, partly present)
Step 1: L-Glutamine => Carbamoyl phosphate. 2 ATP + L-Glutamine + HCO3- + H2O <=> 2 ADP + Orthophosphate + L-Glutamate + Carbamoyl phosphate (R00575, EC 6.3.5.5). Catalysed by carbamoyl-phosphate synthase large subunit: carB (CGLY_08335); carbamoyl-phosphate synthase small subunit: carA (CGLY_08330).
Step 2: Carbamoyl phosphate => N-Carbamoyl-L-aspartate. Carbamoyl phosphate + L-Aspartate <=> Orthophosphate + N-Carbamoyl-L-aspartate (R01397, EC 2.1.3.2). Catalysed by aspartate carbamoyltransferase catalytic subunit: pyrB (CGLY_08320).
Step 3: N-Carbamoyl-L-aspartate <=> (S)-Dihydroorotate. (S)-Dihydroorotate + H2O <=> N-Carbamoyl-L-aspartate (R01993, EC 3.5.2.3). Catalysed by dihydroorotase: pyrC (CGLY_08325).
Step 4: (S)-Dihydroorotate <=> Orotate. (S)-Dihydroorotate + Quinone <=> Orotate + Hydroquinone (R01868, EC 1.3.5.2). Catalysed by dihydroorotate dehydrogenase: pyrD (CGLY_08640).
Step 5: Orotate + 5-Phospho-alpha-D-ribose 1-diphosphate <=> Orotidine 5'-phosphate. Orotidine 5'-phosphate + Diphosphate <=> Orotate + 5-Phospho-alpha-D-ribose 1-diphosphate (R01870, EC 2.4.2.10). Catalysed by orotate phosphoribosyltransferase: pyrE (CGLY_14385).
Step 6: Orotidine 5'-phosphate => UMP. Orotidine 5'-phosphate <=> UMP + CO2 (R00965, EC 4.1.1.23). Catalysed by orotidine-5'-phosphate decarboxylase: pyrF (CGLY_08340).

Further reactions
3-Ureidopropionate => beta-Alanine. 3-Ureidopropionate + H2O <=> beta-Alanine + CO2 + Ammonia (R00905, EC 3.5.1.6). Catalysed by beta-ureidopropionase / N-carbamoyl-L-amino-acid hydrolase: CGLY_10620, CGLY_11340.
(R)-3-Ureidoisobutyrate => (R)-3-Amino-2-methylpropanoate. (R)-3-Ureidoisobutyrate + H2O <=> (R)-3-Amino-2-methylpropanoate + CO2 + Ammonia (R04666, EC 3.5.1.6). Catalysed by beta-ureidopropionase / N-carbamoyl-L-amino-acid hydrolase: CGLY_10620, CGLY_11340.
Uracil => UMP. UMP + Diphosphate <=> Uracil + 5-Phospho-alpha-D-ribose 1-diphosphate (R00966, EC 2.4.2.9). Catalysed by uracil phosphoribosyltransferase: upp (CGLY_04350); pyrimidine operon attenuation protein / uracil phosphoribosyltransferase: pyrR (CGLY_08315).
dUMP => dUDP. ATP + dUMP <=> ADP + dUDP (R02098, EC 2.7.4.9). Catalysed by dTMP kinase: tmk.
dTTP => dTMP. dTTP + H2O <=> dTMP + Diphosphate (R11323, EC 3.6.1.-). Catalysed by nucleoside triphosphate pyrophosphatase: CGLY_04395.
UTP => UMP. UTP + H2O <=> UMP + Diphosphate (R00662, EC 3.6.1.-). Catalysed by nucleoside triphosphate pyrophosphatase: CGLY_04395.
CTP => CMP. CTP + H2O <=> CMP + Diphosphate (R00515, EC 3.6.1.-). Catalysed by nucleoside triphosphate pyrophosphatase: CGLY_04395.
Cytosine => Uracil. Cytosine + H2O <=> Uracil + Ammonia (R00974, EC 3.5.4.1). Catalysed by cytosine/creatinine deaminase: codA (CGLY_01435).
2'-Deoxy-5-hydroxymethylcytidine-5'-diphosphate => 2'-Deoxy-5-hydroxymethylcytidine-5'-triphosphate. 2'-Deoxy-5-hydroxymethylcytidine-5'-diphosphate + ATP <=> 2'-Deoxy-5-hydroxymethylcytidine-5'-triphosphate + ADP (R00139, EC 2.7.4.6). Catalysed by nucleoside-diphosphate kinase: ndk.
dCTP => dUTP. dCTP + H2O <=> dUTP + Ammonia (R02325, EC 3.5.4.13). Catalysed by dCTP deaminase: dcd (CGLY_14700).
5-Methylcytosine => Thymine. 5-Methylcytosine + H2O <=> Thymine + Ammonia (R01411, EC 3.5.4.1). Catalysed by cytosine/creatinine deaminase: codA.

Modules complete in this genome
Pyrimidine ribonucleotide biosynthesis, UMP => UDP/UTP,CDP/CTP (M00052)
Deoxyribonucleotide biosynthesis, ADP/GDP/CDP/UDP => dATP/dGTP/dCTP/dUTP (M00053)
Pyrimidine deoxyribonucleotide biosynthesis, UDP => dTTP (M00938)
